Threonine biosynthesis in Mariniflexile TRM1-10

Genome GCF_003425985.1 (Bacteroidota); 3 of 3 orthologous groups present.

- ThrB, Homoserine kinase (COG0083; EC 2.7.1.39): CJ739_RS17420 (WP_117179096.1, 306 aa)
- SrkA, Homoserine kinase (COG2334; EC 2.7.1.39): CJ739_RS13715 (WP_117176288.1, 331 aa)
- ThrC, Threonine synthase (COG0498; EC 4.2.3.1): CJ739_RS17430 (WP_117177631.1, 430 aa)
